Archaeal ribosomal proteins in Candidatus Nitrosocaldus islandicus

Genome GCF_002906215.1 (Nitrososphaerota); 28 of 33 orthologous groups present.

- Rpl7Ae, Ribosomal protein L7Ae (RNA K-turn-binding protein) (COG1358): CRG89_RS06310 (WP_103287441.1, 123 aa)
- RPP1A, Ribosomal protein L12E/L44/L45/RPP1/RPP2 (COG2058): CRG89_RS01930 (WP_197706600.1, 105 aa)
- RPL15A, Ribosomal protein L15E (COG1632): CRG89_RS03085 (WP_197706590.1, 154 aa)
- RPL18A, Ribosomal protein L18E (COG1727): CRG89_RS07260 (WP_197706681.1, 127 aa)
- RPL19A, Ribosomal protein L19E (COG2147): CRG89_RS01860 (WP_197706603.1, 148 aa)
- RPL21A, Ribosomal protein L21E (COG2139): CRG89_RS06705 (WP_103287511.1, 108 aa)
- RPL24A, Ribosomal protein L24E (COG2075): CRG89_RS06320 (WP_103287443.1, 69 aa)
- RPL30E, Ribosomal protein L30E (COG1911): CRG89_RS02165 (WP_103286727.1, 104 aa)
- RPL31A, Ribosomal protein L31E (COG2097): CRG89_RS02570 (WP_103286800.1, 120 aa)
- Rpl32e, Ribosomal protein L32E (COG1717): CRG89_RS01855 (WP_103286674.1, 123 aa)
- RPL43A, Ribosomal protein L37AE/L43A (COG1997): CRG89_RS07290 (WP_103287981.1, 68 aa)
- RPL37A, Ribosomal protein L37E (COG2126): CRG89_RS02970 (WP_103286871.1, 45 aa)
- RPL39, Ribosomal protein L39E (COG2167): CRG89_RS02565 (WP_103286799.1, 52 aa)
- RPL40A, Ribosomal protein L40E (COG1552): CRG89_RS05535 (WP_103287303.1, 55 aa)
- RPL42A, Ribosomal protein L44E (COG1631): CRG89_RS00010 (WP_103286370.1, 92 aa)
- RPS3A, Ribosomal protein S3AE (COG1890): CRG89_RS07650 (WP_103287672.1, 212 aa)
- RPS4A, Ribosomal protein S4E (COG1471): CRG89_RS05165 (WP_158648734.1, 245 aa)
- RPS6A, Ribosomal protein S6E (S10) (COG2125): CRG89_RS01475 (WP_103286605.1, 145 aa)
- RPS8A, Ribosomal protein S8E (COG2007): CRG89_RS08235 (WP_103287768.1, 126 aa)
- RPS17A, Ribosomal protein S17E (COG1383): CRG89_RS04725 (WP_103287173.1, 98 aa)
- RPS19A, Ribosomal protein S19E (S16A) (COG2238): CRG89_RS01265 (WP_103286578.1, 151 aa)
- RPS24A, Ribosomal protein S24E (COG2004): CRG89_RS03430 (WP_148695224.1, 112 aa)
- RPS25, Ribosomal protein S25e (COG4901): CRG89_RS07085 (WP_103287574.1, 109 aa)
- RPS26B, Ribosomal protein S26e (COG4830): CRG89_RS05465 (WP_103287295.1, 95 aa)
- RPS27ae, Ribosomal protein S27AE (COG1998): CRG89_RS03435 (WP_103286950.1, 76 aa)
- RPS27A, Ribosomal protein S27E (COG2051): CRG89_RS00015 (WP_197706650.1, 74 aa)
- RPS28A, Ribosomal protein S28E/S33 (COG2053): CRG89_RS06315 (WP_103287442.1, 70 aa)
- RPS30, Ribosomal protein S30 (COG4919): CRG89_RS04615 (WP_103287153.1, 62 aa)
Not found in this genome: RPL13 (COG4352), RPL14A (COG2163), RPL20A (COG2157), RPL34A (COG2174), Rpl35A (COG2451)
